# Purine metabolism - Allosaccharopolyspora coralli
KEGG pathway sace00230
Organism: Allosaccharopolyspora coralli (Prokaryotes > Bacteria > Actinomycetota > Allosaccharopolyspora)
The steps and any description are KEGG's general ones. This genome's genes are matched to them by orthology.
Class: Metabolism > Nucleotide metabolism

De novo purine biosynthesis, PRPP + glutamine => IMP (module M00048, complete in this genome):
Step 1: 5-Phospho-alpha-D-ribose 1-diphosphate + L-Glutamine => 5-Phosphoribosylamine. 5-Phosphoribosylamine + Diphosphate + L-Glutamate <=> L-Glutamine + 5-Phospho-alpha-D-ribose 1-diphosphate + H2O (R01072, EC 2.4.2.14). Catalysed by amidophosphoribosyltransferase: GIY23_21590.
Step 2: 5-Phosphoribosylamine => 5'-Phosphoribosylglycinamide. ATP + 5-Phosphoribosylamine + Glycine <=> ADP + Orthophosphate + 5'-Phosphoribosylglycinamide (R04144, EC 6.3.4.13). Catalysed by phosphoribosylamine---glycine ligase: purD (GIY23_21750).
Step 3: 5'-Phosphoribosylglycinamide => 5'-Phosphoribosyl-N-formylglycinamide. 10-Formyltetrahydrofolate + 5'-Phosphoribosylglycinamide <=> Tetrahydrofolate + 5'-Phosphoribosyl-N-formylglycinamide (R04325, EC 2.1.2.2). Catalysed by phosphoribosylglycinamide formyltransferase 1: GIY23_19680.
Step 4: 5'-Phosphoribosyl-N-formylglycinamide => 2-(Formamido)-N1-(5'-phosphoribosyl)acetamidine. ATP + 5'-Phosphoribosyl-N-formylglycinamide + L-Glutamine + H2O <=> ADP + Orthophosphate + 2-(Formamido)-N1-(5'-phosphoribosyl)acetamidine + L-Glutamate (R04463, EC 6.3.5.3). Catalysed by phosphoribosylformylglycinamidine synthase subunit PurS: purS (GIY23_21660); phosphoribosylformylglycinamidine synthase subunit PurQ / glutaminase: purQ (GIY23_21655); phosphoribosylformylglycinamidine synthase subunit PurL: purL (GIY23_21650).
Step 5: 2-(Formamido)-N1-(5'-phosphoribosyl)acetamidine => Aminoimidazole ribotide. ATP + 2-(Formamido)-N1-(5'-phosphoribosyl)acetamidine <=> ADP + Orthophosphate + Aminoimidazole ribotide (R04208, EC 6.3.3.1). Catalysed by phosphoribosylformylglycinamidine cyclo-ligase: GIY23_21585.
Step 6: Aminoimidazole ribotide => 5-Carboxyamino-1-(5-phospho-D-ribosyl)imidazole. ATP + Aminoimidazole ribotide + HCO3- <=> ADP + Orthophosphate + 5-Carboxyamino-1-(5-phospho-D-ribosyl)imidazole (R07404, EC 6.3.4.18). Catalysed by 5-(carboxyamino)imidazole ribonucleotide synthase: GIY23_18930.
Step 7: 5-Carboxyamino-1-(5-phospho-D-ribosyl)imidazole <=> 1-(5-Phospho-D-ribosyl)-5-amino-4-imidazolecarboxylate (R07405, EC 5.4.99.18). Catalysed by 5-(carboxyamino)imidazole ribonucleotide mutase: purE (GIY23_18925).
Step 8: 1-(5-Phospho-D-ribosyl)-5-amino-4-imidazolecarboxylate <=> 1-(5'-Phosphoribosyl)-5-amino-4-(N-succinocarboxamide)-imidazole. ATP + 1-(5-Phospho-D-ribosyl)-5-amino-4-imidazolecarboxylate + L-Aspartate <=> ADP + Orthophosphate + 1-(5'-Phosphoribosyl)-5-amino-4-(N-succinocarboxamide)-imidazole (R04591, EC 6.3.2.6). Catalysed by phosphoribosylaminoimidazole-succinocarboxamide synthase: GIY23_21690, GIY23_11160.
Step 9: 1-(5'-Phosphoribosyl)-5-amino-4-(N-succinocarboxamide)-imidazole <=> 1-(5'-Phosphoribosyl)-5-amino-4-imidazolecarboxamide. 1-(5'-Phosphoribosyl)-5-amino-4-(N-succinocarboxamide)-imidazole <=> Fumarate + 1-(5'-Phosphoribosyl)-5-amino-4-imidazolecarboxamide (R04559, EC 4.3.2.2). Catalysed by adenylosuccinate lyase: GIY23_21700.
Step 10: 1-(5'-Phosphoribosyl)-5-amino-4-imidazolecarboxamide => 1-(5'-Phosphoribosyl)-5-formamido-4-imidazolecarboxamide. 10-Formyltetrahydrofolate + 1-(5'-Phosphoribosyl)-5-amino-4-imidazolecarboxamide <=> Tetrahydrofolate + 1-(5'-Phosphoribosyl)-5-formamido-4-imidazolecarboxamide (R04560, EC 2.1.2.3). Catalysed by phosphoribosylaminoimidazolecarboxamide formyltransferase / IMP cyclohydrolase: purH (GIY23_19675).
Step 11: 1-(5'-Phosphoribosyl)-5-formamido-4-imidazolecarboxamide <=> IMP. IMP + H2O <=> 1-(5'-Phosphoribosyl)-5-formamido-4-imidazolecarboxamide (R01127, EC 3.5.4.10). Catalysed by phosphoribosylaminoimidazolecarboxamide formyltransferase / IMP cyclohydrolase: purH.

Adenine ribonucleotide degradation, AMP => Urate (module M00958, complete in this genome):
Step 1: AMP => IMP. Reaction R00181. No gene is listed for this step.
Step 2: IMP => Inosine. IMP + H2O <=> Inosine + Orthophosphate (R01126, EC 3.1.3.5). Catalysed by 5'-nucleotidase: GIY23_02450.
Step 3: From the substrate of step 1: AMP => Adenosine. AMP + H2O <=> Adenosine + Orthophosphate (R00183, EC 3.1.3.5). Catalysed by 5'-nucleotidase: GIY23_02450.
Step 4: Adenosine => Inosine. Adenosine + H2O <=> Inosine + Ammonia (R01560, EC 3.5.4.4). Catalysed by adenosine deaminase: GIY23_12285, GIY23_19335; purine-nucleoside/S-methyl-5'-thioadenosine phosphorylase / adenosine deaminase: pgeF (GIY23_16375).
Step 5: Inosine <=> Hypoxanthine. Inosine + Orthophosphate <=> Hypoxanthine + alpha-D-Ribose 1-phosphate (R01863, EC 2.4.2.1). Catalysed by purine-nucleoside phosphorylase: GIY23_19245; purine-nucleoside/S-methyl-5'-thioadenosine phosphorylase / adenosine deaminase: pgeF.
Step 6: Hypoxanthine => Xanthine. Hypoxanthine + NAD+ + H2O <=> Xanthine + NADH + H+ (R01768, EC 1.17.1.4). Catalysed by xanthine dehydrogenase YagR molybdenum-binding subunit: GIY23_14285, GIY23_20520; xanthine dehydrogenase YagS FAD-binding subunit: GIY23_14290, GIY23_20515; xanthine dehydrogenase YagT iron-sulfur-binding subunit: GIY23_14295, GIY23_20510.
Step 7: Xanthine => Urate. Xanthine + NAD+ + H2O <=> Urate + NADH + H+ (R02103, EC 1.17.1.4). Catalysed by xanthine dehydrogenase YagR molybdenum-binding subunit: GIY23_14285, GIY23_20520; xanthine dehydrogenase YagS FAD-binding subunit: GIY23_14290, GIY23_20515; xanthine dehydrogenase YagT iron-sulfur-binding subunit: GIY23_14295, GIY23_20510.

Guanine ribonucleotide biosynthesis, IMP => GDP,GTP (module M00050, complete in this genome):
Step 1: IMP => Xanthosine 5'-phosphate. IMP + NAD+ + H2O <=> Xanthosine 5'-phosphate + NADH + H+ (R01130, EC 1.1.1.205). Catalysed by IMP dehydrogenase: GIY23_19825, guaB (GIY23_19830).
Step 2: Xanthosine 5'-phosphate => GMP. ATP + Xanthosine 5'-phosphate + Ammonia <=> AMP + Diphosphate + GMP (R01230, EC 6.3.5.2). Catalysed by GMP synthase (glutamine-hydrolysing): guaA (GIY23_19815). Alternatively: ATP + Xanthosine 5'-phosphate + L-Glutamine + H2O <=> AMP + Diphosphate + GMP + L-Glutamate (R01231, EC 6.3.5.2). Catalysed by GMP synthase (glutamine-hydrolysing): guaA.
Step 3: GMP <=> GDP. ATP + GMP <=> ADP + GDP (R00332, EC 2.7.4.8). Catalysed by guanylate kinase: GIY23_09290.
Step 4: GDP <=> GTP. ATP + GDP <=> ADP + GTP (R00330, EC 2.7.4.6). Catalysed by nucleoside-diphosphate kinase: GIY23_06385.

Adenine ribonucleotide biosynthesis, IMP => ADP,ATP (module M00049, complete in this genome):
Step 1: IMP => N6-(1,2-Dicarboxyethyl)-AMP. GTP + IMP + L-Aspartate <=> GDP + Orthophosphate + N6-(1,2-Dicarboxyethyl)-AMP (R01135, EC 6.3.4.4). Catalysed by adenylosuccinate synthase: GIY23_21760.
Step 2: N6-(1,2-Dicarboxyethyl)-AMP => AMP. N6-(1,2-Dicarboxyethyl)-AMP <=> Fumarate + AMP (R01083, EC 4.3.2.2). Catalysed by adenylosuccinate lyase: GIY23_21700.
Step 3: AMP <=> ADP. ATP + AMP <=> 2 ADP (R00127, EC 2.7.4.3). Catalysed by adenylate kinase: GIY23_20125.
Step 4: ADP <=> ATP. ATP + NDP <=> ADP + Nucleoside triphosphate (R00331, EC 2.7.4.6). Catalysed by nucleoside-diphosphate kinase: GIY23_06385.

Deoxyribonucleotide biosynthesis, ADP/GDP/CDP/UDP => dATP/dGTP/dCTP/dUTP (module M00053, complete in this genome):
Step 1: ADP => dADP. dADP + Thioredoxin disulfide + H2O <=> Thioredoxin + ADP (R02017, EC 1.17.4.1). Catalysed by ribonucleoside-diphosphate reductase alpha chain: GIY23_05660, GIY23_07935; ribonucleoside-diphosphate reductase beta chain: GIY23_05655, GIY23_02475.
Step 2: dADP <=> dATP. ATP + dADP <=> ADP + dATP (R01137, EC 2.7.4.6). Catalysed by nucleoside-diphosphate kinase: GIY23_06385.
Step 3: New starting compound: GDP => dGDP. dGDP + Thioredoxin disulfide + H2O <=> GDP + Thioredoxin (R02019, EC 1.17.4.1). Catalysed by ribonucleoside-diphosphate reductase alpha chain: GIY23_05660, GIY23_07935; ribonucleoside-diphosphate reductase beta chain: GIY23_05655, GIY23_02475.
Step 4: dGDP <=> dGTP. ATP + dGDP <=> ADP + dGTP (R01857, EC 2.7.4.6). Catalysed by nucleoside-diphosphate kinase: GIY23_06385.
Step 5: New starting compound: CDP => dCDP. dCDP + Thioredoxin disulfide + H2O <=> Thioredoxin + CDP (R02024, EC 1.17.4.1). Catalysed by ribonucleoside-diphosphate reductase alpha chain: GIY23_05660, GIY23_07935; ribonucleoside-diphosphate reductase beta chain: GIY23_05655, GIY23_02475.
Step 6: dCDP => dCTP. ATP + dCDP <=> ADP + dCTP (R02326, EC 2.7.4.6). Catalysed by nucleoside-diphosphate kinase: GIY23_06385.
Step 7: New starting compound: UDP => dUDP. dUDP + Thioredoxin disulfide + H2O <=> Thioredoxin + UDP (R02018, EC 1.17.4.1). Catalysed by ribonucleoside-diphosphate reductase alpha chain: GIY23_05660, GIY23_07935; ribonucleoside-diphosphate reductase beta chain: GIY23_05655, GIY23_02475.
Step 8: dUDP => dUTP. ATP + dUDP <=> ADP + dUTP (R02331, EC 2.7.4.6). Catalysed by nucleoside-diphosphate kinase: GIY23_06385.

Guanine ribonucleotide degradation, GMP => Urate (module M00959, complete in this genome):
Step 1: GMP => Guanosine. GMP + H2O <=> Guanosine + Orthophosphate (R01227, EC 3.1.3.5). Catalysed by 5'-nucleotidase: GIY23_02450.
Step 2: Guanosine <=> Guanine. Guanosine + Orthophosphate <=> Guanine + alpha-D-Ribose 1-phosphate (R02147, EC 2.4.2.1). Catalysed by purine-nucleoside phosphorylase: GIY23_19245; purine-nucleoside/S-methyl-5'-thioadenosine phosphorylase / adenosine deaminase: pgeF.
Step 3: Guanine => Xanthine. Guanine + H2O <=> Xanthine + Ammonia (R01676, EC 3.5.4.3). Catalysed by guanine deaminase: GIY23_05515, GIY23_11870.
Step 4: Xanthine => Urate. Reaction R02103 (GIY23_14285, GIY23_20520, GIY23_14290, GIY23_20515, GIY23_14295, GIY23_20510), as in step 7 of module M00958.

Purine degradation, xanthine => urea (module M00546, partly present):
Step 1: Xanthine => Urate. Reaction R02103 (GIY23_14285, GIY23_20520, GIY23_14290, GIY23_20515, GIY23_14295, GIY23_20510), as in step 7 of module M00958.
Step 2: Urate => 5-Hydroxyisourate. Urate + Oxygen + H2O <=> 5-Hydroxyisourate + Hydrogen peroxide (R02106, EC 1.7.3.3). Catalysed by urate oxidase: pucL (GIY23_11935).
Step 3: 5-Hydroxyisourate => 5-Hydroxy-2-oxo-4-ureido-2,5-dihydro-1H-imidazole-5-carboxylate. 5-Hydroxyisourate + H2O <=> 5-Hydroxy-2-oxo-4-ureido-2,5-dihydro-1H-imidazole-5-carboxylate (R06601, EC 3.5.2.17). Catalysed by 5-hydroxyisourate hydrolase: uraH (GIY23_11930).
Step 4: 5-Hydroxy-2-oxo-4-ureido-2,5-dihydro-1H-imidazole-5-carboxylate => (S)-Allantoin. 5-Hydroxy-2-oxo-4-ureido-2,5-dihydro-1H-imidazole-5-carboxylate <=> (S)-Allantoin + CO2 (R06604, EC 4.1.1.97). Catalysed by 2-oxo-4-hydroxy-4-carboxy-5-ureidoimidazoline decarboxylase: uraD (GIY23_11925).
Step 5: (S)-Allantoin <=> Allantoate. (S)-Allantoin + H2O <=> Allantoate (R02425, EC 3.5.2.5). Catalysed by allantoinase: allB (GIY23_11890).
Step 6: Allantoate <=> Urea. Reaction R02422. No gene is listed for this step.

Further reactions:
  D-Ribose 5-phosphate => 5-Phospho-alpha-D-ribose 1-diphosphate. ATP + D-Ribose 5-phosphate <=> AMP + 5-Phospho-alpha-D-ribose 1-diphosphate (R01049, EC 2.7.6.1). Catalysed by ribose-phosphate pyrophosphokinase: GIY23_03165.
  1-(5'-Phosphoribosyl)-5-amino-4-imidazolecarboxamide <=> 5-Amino-4-imidazolecarboxyamide. 1-(5'-Phosphoribosyl)-5-amino-4-imidazolecarboxamide + Diphosphate <=> 5-Amino-4-imidazolecarboxyamide + 5-Phospho-alpha-D-ribose 1-diphosphate (R04378, EC 2.4.2.7). Catalysed by adenine phosphoribosyltransferase: GIY23_08995.
  Hypoxanthine => IMP. IMP + Diphosphate <=> Hypoxanthine + 5-Phospho-alpha-D-ribose 1-diphosphate (R01132, EC 2.4.2.8). Catalysed by hypoxanthine phosphoribosyltransferase: hpt (GIY23_01595).
  Adenine <=> Deoxyadenosine. Deoxyadenosine + Orthophosphate <=> Adenine + 2-Deoxy-D-ribose 1-phosphate (R02557, EC 2.4.2.1). Catalysed by purine-nucleoside phosphorylase: GIY23_19245.
  dAMP <=> dADP. ATP + dAMP <=> ADP + dADP (R01547, EC 2.7.4.3). Catalysed by adenylate kinase: GIY23_20125.
  dAMP <=> Deoxyadenosine. dAMP + H2O <=> Deoxyadenosine + Orthophosphate (R02088, EC 3.1.3.5). Catalysed by 5'-nucleotidase: GIY23_02450.
  Deoxyadenosine => Deoxyinosine. Deoxyadenosine + H2O <=> Deoxyinosine + Ammonia (R02556, EC 3.5.4.4). Catalysed by adenosine deaminase: GIY23_12285, GIY23_19335.
  Deoxyinosine <=> Hypoxanthine. Deoxyinosine + Orthophosphate <=> Hypoxanthine + 2-Deoxy-D-ribose 1-phosphate (R02748, EC 2.4.2.1). Catalysed by purine-nucleoside phosphorylase: GIY23_19245.
  AMP <=> Adenine. AMP + Diphosphate <=> Adenine + 5-Phospho-alpha-D-ribose 1-diphosphate (R00190, EC 2.4.2.7). Catalysed by adenine phosphoribosyltransferase: GIY23_08995.
  Adenosine <=> AMP. ATP + Adenosine <=> ADP + AMP (R00185, EC 2.7.1.20). Catalysed by adenosine kinase: GIY23_10135.
  Adenosine <=> Adenine. Adenosine + Orthophosphate <=> Adenine + alpha-D-Ribose 1-phosphate (R01561, EC 2.4.2.1). Catalysed by purine-nucleoside phosphorylase: GIY23_19245; purine-nucleoside/S-methyl-5'-thioadenosine phosphorylase / adenosine deaminase: pgeF.
  Xanthine => Xanthosine 5'-phosphate. Xanthosine 5'-phosphate + Diphosphate <=> Xanthine + 5-Phospho-alpha-D-ribose 1-diphosphate (R02142, EC 2.4.2.8). Catalysed by hypoxanthine phosphoribosyltransferase: hpt.
  Xanthosine 5'-phosphate => Xanthosine. Xanthosine 5'-phosphate + H2O <=> Xanthosine + Orthophosphate (R02719, EC 3.1.3.5). Catalysed by 5'-nucleotidase: GIY23_02450.
  Xanthosine <=> Xanthine. Xanthosine + Orthophosphate <=> Xanthine + alpha-D-Ribose 1-phosphate (R02297, EC 2.4.2.1). Catalysed by purine-nucleoside phosphorylase: GIY23_19245.
  (S)-Allantoin <=> (R)(-)-Allantoin (R03925, EC 5.1.99.3). Catalysed by allantoin racemase: GIY23_03725, GIY23_03730.
  (S)-Ureidoglycine => (S)-Ureidoglycolate. (S)-Ureidoglycine + H2O <=> (S)-Ureidoglycolate + Ammonia (R05554, EC 3.5.3.26). Catalysed by (S)-ureidoglycine aminohydrolase: GIY23_11945.
  ADP => P1,P4-Bis(5'-adenosyl)tetraphosphate. ADP + ATP <=> Orthophosphate + P1,P4-Bis(5'-adenosyl)tetraphosphate (R00126, EC 2.7.7.53). Catalysed by ATP adenylyltransferase: GIY23_08905.
  ATP => 3',5'-Cyclic AMP. ATP <=> 3',5'-Cyclic AMP + Diphosphate (R00089, EC 4.6.1.1). Catalysed by adenylate cyclase: GIY23_08865.
  GMP => IMP. IMP + Ammonia + NADP+ <=> GMP + NADPH + H+ (R01134, EC 1.7.1.7). Catalysed by GMP reductase: GIY23_03880.
  Guanine => GMP. GMP + Diphosphate <=> Guanine + 5-Phospho-alpha-D-ribose 1-diphosphate (R01229, EC 2.4.2.8). Catalysed by hypoxanthine phosphoribosyltransferase: hpt.
  dGTP => dGMP. dGTP + H2O <=> dGMP + Diphosphate (R01855, EC 3.6.1.-). Catalysed by XTP/dITP diphosphohydrolase: rdgB (GIY23_05380).
  dGMP <=> Deoxyguanosine. dGMP + H2O <=> Deoxyguanosine + Orthophosphate (R01968, EC 3.1.3.5). Catalysed by 5'-nucleotidase: GIY23_02450.
  dGMP <=> dGDP. ATP + dGMP <=> ADP + dGDP (R02090, EC 2.7.4.8). Catalysed by guanylate kinase: GIY23_09290.
  N6-Succino-2-amino-2'-deoxyadenylate => dZMP. N6-Succino-2-amino-2'-deoxyadenylate <=> dZMP + Fumarate (R12851, EC 4.3.2.2). Catalysed by adenylosuccinate lyase: GIY23_21700.
  dZMP => dZDP. dZMP + ATP <=> dZDP + ADP (R12852, EC 2.7.4.8). Catalysed by guanylate kinase: GIY23_09290.
  dZDP => dZTP. dZDP + ATP <=> dZTP + ADP (R12853, EC 2.7.4.6). Catalysed by nucleoside-diphosphate kinase: GIY23_06385.
  Deoxyguanosine <=> Guanine. Deoxyguanosine + Orthophosphate <=> Guanine + 2-Deoxy-D-ribose 1-phosphate (R01969, EC 2.4.2.1). Catalysed by purine-nucleoside phosphorylase: GIY23_19245.
  dGTP => Deoxyguanosine. dGTP + H2O <=> Deoxyguanosine + Triphosphate (R01856, EC 3.1.5.1). Catalysed by dGTPase: dgt (GIY23_09680), GIY23_06880.
  GTP => Guanosine 3'-diphosphate 5'-triphosphate. ATP + GTP <=> AMP + Guanosine 3'-diphosphate 5'-triphosphate (R00429, EC 2.7.6.5). Catalysed by GTP diphosphokinase / guanosine-3',5'-bis(diphosphate) 3'-diphosphatase: GIY23_09005.
  Guanosine 3'-diphosphate 5'-triphosphate <=> Guanosine 3',5'-bis(diphosphate). Guanosine 3'-diphosphate 5'-triphosphate + H2O <=> Guanosine 3',5'-bis(diphosphate) + Orthophosphate (R03409, EC 3.6.1.11, 3.6.1.40). Catalysed by exopolyphosphatase / guanosine-5'-triphosphate,3'-diphosphate pyrophosphatase: GIY23_08530, GIY23_03575, GIY23_21040.
  Guanosine 3',5'-bis(diphosphate) <=> GDP. Guanosine 3',5'-bis(diphosphate) + H2O <=> GDP + Diphosphate (R00336, EC 3.1.7.2). Catalysed by GTP diphosphokinase / guanosine-3',5'-bis(diphosphate) 3'-diphosphatase: GIY23_09005.
  GTP => 3',5'-Cyclic GMP. GTP <=> 3',5'-Cyclic GMP + Diphosphate (R00434, EC 4.6.1.1). Catalysed by adenylate cyclase: GIY23_08865.
  IDP <=> ITP. ATP + IDP <=> ADP + ITP (R00722, EC 2.7.4.6). Catalysed by nucleoside-diphosphate kinase: GIY23_06385.
  ITP => IMP. ITP + H2O <=> IMP + Diphosphate (R00720, EC 3.6.1.66). Catalysed by XTP/dITP diphosphohydrolase: rdgB.
  XTP => Xanthosine 5'-phosphate. XTP + H2O <=> Xanthosine 5'-phosphate + Diphosphate (R02720, EC 3.6.1.66). Catalysed by XTP/dITP diphosphohydrolase: rdgB.
  dIDP <=> dITP. ATP + dIDP <=> ADP + dITP (R03530, EC 2.7.4.6). Catalysed by nucleoside-diphosphate kinase: GIY23_06385.
  dITP => 2'-Deoxyinosine 5'-phosphate. dITP + H2O <=> 2'-Deoxyinosine 5'-phosphate + Diphosphate (R03531, EC 3.6.1.66). Catalysed by XTP/dITP diphosphohydrolase: rdgB.
  Sulfate => Adenylyl sulfate. ATP + Sulfate <=> Diphosphate + Adenylyl sulfate (R00529, EC 2.7.7.4). Catalysed by sulfate adenylyltransferase subunit 1: GIY23_06720; sulfate adenylyltransferase subunit 2: cysD (GIY23_06725); sulfate adenylyltransferase: cysC (GIY23_11660).
  Adenylyl sulfate => P1,P4-Bis(5'-adenosyl)tetraphosphate. Adenylyl sulfate + ATP <=> Sulfate + P1,P4-Bis(5'-adenosyl)tetraphosphate (R01618, EC 2.7.7.53). Catalysed by ATP adenylyltransferase: GIY23_08905.

Modules complete in this genome:
  De novo purine biosynthesis, PRPP + glutamine => IMP (M00048)
  Adenine ribonucleotide biosynthesis, IMP => ADP,ATP (M00049)
  Guanine ribonucleotide biosynthesis, IMP => GDP,GTP (M00050)
  Deoxyribonucleotide biosynthesis, ADP/GDP/CDP/UDP => dATP/dGTP/dCTP/dUTP (M00053)
  PRPP biosynthesis, ribose-5P => PRPP (M00005)
  Guanine ribonucleotide degradation, GMP => Urate (M00959)
  Adenine ribonucleotide degradation, AMP => Urate (M00958)
